Carbohydrate-active enzymes of one genome, by CAZy family (locus or protein name [GenBank protein]).
Glycoside Hydrolases (GH) in 27 proteins; GlycosylTransferases (GT) in 33 proteins; Polysaccharide Lyases (PL) in 1 proteins; Carbohydrate Esterases (CE) in 7 proteins; Carbohydrate-Binding Modules (CBM) in 12 proteins

GH1
  CGS26_06315 [QDY31980.1]
  CGS26_14640 [QDY33529.1]
GH4
  CGS26_01535 [QDY31087.1]
  CGS26_17470 [QDY34044.1]
  CGS26_01595 [QDY31097.1]
  CGS26_01480 [QDY31077.1]
GH13
  CGS26_10695 (TreC) [QDY32797.1]
  CGS26_08620 [QDY32410.1]
GH14+CBM20
  CGS26_06370 [QDY31990.1]
GH18
  CGS26_14550 [QDY33512.1]
  CGS26_03950 [QDY31536.1]
GH18+CBM12
  CGS26_05660 [QDY31855.1]
GH18+CBM5+CBM5
  CGS26_05775 [QDY31875.1]
GH23
  CGS26_17560 (fragment) [QDY34058.1]
  CGS26_15485 [QDY33685.1]
  CGS26_16985 [QDY33949.1]
GH39
  CGS26_14280 [QDY33462.1]
GH73
  CGS26_16010 [QDY33785.1]
  CGS26_09150 [QDY32510.1]
GH113
  CGS26_06910 [QDY32093.1]
GH170
  CGS26_07230 [QDY32149.1]
  CGS26_17440 [QDY34038.1]
GHnc
  CGS26_07520 [QDY32202.1]
  CGS26_16000 [QDY33783.1]
GT1
  CGS26_10990 [QDY32850.1]
GT2
  CGS26_06900 [QDY32091.1]
  CGS26_13120 [QDY33235.1]
  CGS26_09315 [QDY32541.1]
  CGS26_13830 [QDY33374.1]
  CGS26_13455 [QDY33300.1]
  CGS26_16030 [QDY33789.1]
  CGS26_01635 [QDY31104.1]
  CGS26_16130 [QDY33809.1]
  CGS26_05625 [QDY31849.1]
GT4
  CGS26_13805 [QDY33369.1]
  CGS26_15940 [QDY33772.1]
  CGS26_15970 [QDY34436.1]
  CGS26_13835 [QDY33375.1]
  CGS26_15950 [QDY33774.1]
  CGS26_00630 [QDY30920.1]
  CGS26_15960 [QDY33776.1]
  CGS26_08855 [QDY32454.1]
  CGS26_00655 [QDY30925.1]
  CGS26_18810 [QDY34286.1]
GT4+GT2
  CGS26_05645 [QDY31853.1]
GT26
  CGS26_15920 [QDY33768.1]
GT28
  CGS26_14170 [QDY33441.1]
  CGS26_00725 [QDY30939.1]
GT51
  CGS26_15865 [QDY33757.1]
GT84+GH189+GH94
  CGS26_17300 [QDY34010.1]
GT119
  CGS26_07845 [QDY32263.1]
  CGS26_15390 [QDY33670.1]
  CGS26_17640 [QDY34074.1]
GT121
  CGS26_15945 [QDY33773.1]
GTnc
  CGS26_13825 [QDY33373.1]
  CGS26_15965 [QDY33777.1]
PLnc
  CGS26_13785 [QDY33365.1]
CE4
  CGS26_16310 (PdaB) [QDY33839.1]
  CGS26_14385 [QDY33482.1]
  CGS26_01230 [QDY31033.1]
  CGS26_01910 [QDY31157.1]
  CGS26_14255 [QDY33457.1]
  CGS26_15910 (PdaA) [QDY33766.1]
CE9
  CGS26_14560 (NagA) [QDY33514.1]
CBM5
  CGS26_11155 [QDY32879.1]
CBM12
  CGS26_10535 [QDY32766.1]
CBM50
  CGS26_10815 [QDY32819.1]
  CGS26_07425 [QDY32184.1]
  CGS26_09950 [QDY32661.1]
  CGS26_00675 [QDY30929.1]
  CGS26_09075 [QDY32496.1]
CBM50+CBM50
  CGS26_07080 [QDY32122.1]
CBM50+CBM50+GH18
  CGS26_06435 [QDY32003.1]

This is Clostridium sporogenes AM553.